ethanol degradation I

Organism: Zea mays Il14H
Source: MaizeGDB_E2P2_Il14H E2P2 pathway table (computationally predicted pathway/genome database)

Reaction steps:
1. ethanol + NAD+ <=> acetaldehyde + NADH + H+ (EC 1.1.1.1; ALCOHOL-DEHYDROG-RXN)
   enzyme: alcohol dehydrogenase, encoded by Zm00028ab007030, Zm00028ab007040, Zm00028ab027060, Zm00028ab027070, Zm00028ab055560, Zm00028ab057170, Zm00028ab173520, Zm00028ab191060, Zm00028ab266140, Zm00028ab298450
2. acetaldehyde + coenzyme A + NAD+ <=> acetyl-CoA + NADH + H+ (EC 1.2.1.10; ACETALD-DEHYDROG-RXN)
   no enzyme is linked to this step in the database

Genes (10): Zm00028ab007030, Zm00028ab007040, Zm00028ab027060, Zm00028ab027070, Zm00028ab055560, Zm00028ab057170, Zm00028ab173520, Zm00028ab191060, Zm00028ab266140, Zm00028ab298450

Identifier: ETOH-ACETYLCOA-ANA-PWY
Synonyms: acetyl-CoA biosynthesis (from alcohol)
Pathway class: Ethanol Degradation
Evidence in the reference record: experimental

Summary (from the reference record of this pathway):
Notes on this pathway in Arabidopsis,: The existence of this pathway remains uncertain. Organisms can use ethanol as a carbon source. Ethanol is oxidized to acetate through acetaldehyde by alcohol dehydrogenase (ADH) and acetaldehyde dehydrogenase (ALDH) [PMID 15215500]. From our literature searches, it is unclear whether acetaldehyde is converted into acetate, acetyl-CoA, both or neither, and we have failed to find reports of enzymes able to catalyze those activities in Arabidopsis, therefore, until additional evidence becomes available, this pathway will remain 'computational'. Note that both ethanol and acetaldehyde have deleterious effects on Arabidopsis growth [PMID 15215500, 15215505].
